IMP biosynthesis via de novo pathway in Enterococcus columbae DSM 7374 = ATCC 51263

Class: Purine metabolism. Proteins placed by automatic annotation (unreviewed entries).

Sub-pathway: IMP from 5-formamido-1-(5-phospho-D-ribosyl)imidazole-4-carboxamide
Step 1 of 1: IMP cyclohydrolase (EC 3.5.4.10); phosphoribosylaminoimidazolecarboxamide formyltransferase (EC 2.1.2.3). Genes: purH (I568_00947, S1NWC6)
  IMP + H2O = 5-formamido-1-(5-phospho-D-ribosyl)imidazole-4-carboxamide [RHEA:18445]
  (6R)-10-formyltetrahydrofolate + 5-amino-1-(5-phospho-beta-D-ribosyl)imidazole-4-carboxamide = 5-formamido-1-(5-phospho-D-ribosyl)imidazole-4-carboxamide + (6S)-5,6,7,8-tetrahydrofolate [RHEA:22192]

Sub-pathway: N(1)-(5-phospho-D-ribosyl)glycinamide from 5-phospho-alpha-D-ribose 1-diphosphate
Step 1 of 2: amidophosphoribosyltransferase (EC 2.4.2.14). Genes: purF (I568_00944, S0KTH7)
  5-phospho-beta-D-ribosylamine + L-glutamate + diphosphate = 5-phospho-alpha-D-ribose 1-diphosphate + L-glutamine + H2O [RHEA:14905]
Step 2 of 2: phosphoribosylamine--glycine ligase (EC 6.3.4.13). Genes: purD (I568_00948, S0KHJ5)
  5-phospho-beta-D-ribosylamine + glycine + ATP = N(1)-(5-phospho-beta-D-ribosyl)glycinamide + ADP + phosphate + H(+) [RHEA:17453]

Sub-pathway: N(2)-formyl-N(1)-(5-phospho-D-ribosyl)glycinamide from N(1)-(5-phospho-D-ribosyl)glycinamide (10-formyl THF route)
Step 1 of 1: phosphoribosylglycinamide formyltransferase 1 (EC 2.1.2.2). Genes: purN (I568_00946, S1N619)
  N(1)-(5-phospho-beta-D-ribosyl)glycinamide + (6R)-10-formyltetrahydrofolate = N(2)-formyl-N(1)-(5-phospho-beta-D-ribosyl)glycinamide + (6S)-5,6,7,8-tetrahydrofolate + H(+) [RHEA:15053]

Sub-pathway: 5-amino-1-(5-phospho-D-ribosyl)imidazole from N(2)-formyl-N(1)-(5-phospho-D-ribosyl)glycinamide
Step 1 of 2: phosphoribosylformylglycinamidine synthase (EC 6.3.5.3). Genes: purL (I568_00943, S0KHI7), purS (I568_00941, S0KHV0)
  N(2)-formyl-N(1)-(5-phospho-beta-D-ribosyl)glycinamide + L-glutamine + ATP + H2O = 2-formamido-N(1)-(5-O-phospho-beta-D-ribosyl)acetamidine + L-glutamate + ADP + phosphate + H(+) [RHEA:17129]
Step 1 of 2: phosphoribosylformylglycinamidine synthase (EC 6.3.5.3); glutaminase (EC 3.5.1.2). Genes: purQ (I568_00942, S1NWC1)
  N(2)-formyl-N(1)-(5-phospho-beta-D-ribosyl)glycinamide + L-glutamine + ATP + H2O = 2-formamido-N(1)-(5-O-phospho-beta-D-ribosyl)acetamidine + L-glutamate + ADP + phosphate + H(+) [RHEA:17129]
  L-glutamine + H2O = L-glutamate + NH4(+) [RHEA:15889]
Step 2 of 2: phosphoribosylformylglycinamidine cyclo-ligase (EC 6.3.3.1). Genes: purM (I568_00945, S1NUA2)
  2-formamido-N(1)-(5-O-phospho-beta-D-ribosyl)acetamidine + ATP = 5-amino-1-(5-phospho-beta-D-ribosyl)imidazole + ADP + phosphate + H(+) [RHEA:23032]

Sub-pathway: 5-amino-1-(5-phospho-D-ribosyl)imidazole-4-carboxylate from 5-amino-1-(5-phospho-D-ribosyl)imidazole (N5-CAIR route)
Step 1 of 2: 5-(carboxyamino)imidazole ribonucleotide synthase (EC 6.3.4.18). Genes: purK (I568_00938, S0KHI1)
  5-amino-1-(5-phospho-beta-D-ribosyl)imidazole + hydrogencarbonate + ATP = 5-carboxyamino-1-(5-phospho-D-ribosyl)imidazole + ADP + phosphate + 2 H(+) [RHEA:19317]
Step 2 of 2: 5-(carboxyamino)imidazole ribonucleotide mutase (EC 5.4.99.18). Genes: purE (I568_00937, S0KVX7)
  5-carboxyamino-1-(5-phospho-D-ribosyl)imidazole + H(+) = 5-amino-1-(5-phospho-D-ribosyl)imidazole-4-carboxylate [RHEA:13193]

Sub-pathway: 5-amino-1-(5-phospho-D-ribosyl)imidazole-4-carboxamide from 5-amino-1-(5-phospho-D-ribosyl)imidazole-4-carboxylate
Step 1 of 2: phosphoribosylaminoimidazolesuccinocarboxamide synthase (EC 6.3.2.6). Genes: purC (I568_00940, S0KYE2)
  5-amino-1-(5-phospho-D-ribosyl)imidazole-4-carboxylate + L-aspartate + ATP = (2S)-2-[5-amino-1-(5-phospho-beta-D-ribosyl)imidazole-4-carboxamido]succinate + ADP + phosphate + 2 H(+) [RHEA:22628]
Step 2 of 2: adenylosuccinate lyase (EC 4.3.2.2). Genes: I568_00939 (S0KTH3)
  N(6)-(1,2-dicarboxyethyl)-AMP = fumarate + AMP [RHEA:16853]
  (2S)-2-[5-amino-1-(5-phospho-beta-D-ribosyl)imidazole-4-carboxamido]succinate = 5-amino-1-(5-phospho-beta-D-ribosyl)imidazole-4-carboxamide + fumarate [RHEA:23920]
